Pathway: Cationic antimicrobial peptide (CAMP) resistance - Polaribacter cellanae
KEGG pathway pcea01503
Organism: Polaribacter cellanae (Prokaryotes > Bacteria > Bacteroidota > Polaribacter)
Derived from the reference map by orthology, which does not show that the pathway is active here.
Only part of this genome's gene assignments is listed here.
Class: Human Diseases > Drug resistance: antimicrobial

Cationic antimicrobial peptides (CAMPs) play an important role in host defense against microbial infection and are key components of the innate immune response. These are found among all classes of life ranging from prokaryotes to humans. In addition to the natural peptides, thousands of synthetic variants have been produced. CAMPs weaken the integrity of the bacterial inner and outer membranes and subsequently kill bacterial cells. On the other hand, bacteria have developed a number of mechanisms against CAMPs. These resistance mechanisms include decreased affinity to CAMPs by substitution of anionic cell surface constituents with cationic molecules; biosynthesis and crosslinking of cell envelope components; external trapping mechanisms that bind or neutralize the CAMPs by direct secretion of proteins, or the release of CAMPs binding molecules from the host cell surface; membrane efflux pumps; and production of peptidases.

## Interactions and regulation (reference wiring, genes placed by orthology)
* J3359_15670 [acrB] binds J3359_12450 [tolC].
* lpxA activates KDO2-lipid A.

## Genes
* lpxA (J3359_02965): acyl-ACP--UDP-N-acetylglucosamine O-acyltransferase [K00677; EC 2.3.1.129]
* J3359_08380: N-acetylmuramoyl-L-alanine amidase [K01448; EC 3.5.1.28]
* J3359_17870: N-acetylmuramoyl-L-alanine amidase [K01448; EC 3.5.1.28]
* eptA (J3359_00970): phosphoethanolamine--lipid A transferase EptA [K03760; EC 2.7.8.43]
* J3359_01195: peptidylprolyl isomerase [K03767; EC 5.2.1.8]
* J3359_14790: peptidylprolyl isomerase [K03767; EC 5.2.1.8]
* J3359_12450: TolC family protein [K12340]
* J3359_15670: efflux RND transporter permease subunit [K18138]
